A KEGG organism pathway
Organism: Gemmatimonas aurantiaca (Prokaryotes > Bacteria > Gemmatimonadota > Gemmatimonas)
Genes are placed on KEGG's reference pathway by orthology. The organism may not use every step.

[Reaction sequence 1]
1. Acetyl-CoA + Oxaloacetate <=> Citrate. Citrate + CoA <=> Acetyl-CoA + H2O + Oxaloacetate (R00351, EC 2.3.3.1). Catalysed by citrate synthase: gltA (GAU_0571).
2. Citrate <=> Isocitrate. Citrate <=> cis-Aconitate + H2O (R01325, EC 4.2.1.3). Catalysed by aconitate hydratase: citB (GAU_2620). Then: Isocitrate <=> cis-Aconitate + H2O (R01900, EC 4.2.1.3). Catalysed by aconitate hydratase: citB. Alternatively: Citrate <=> Isocitrate (R01324, EC 4.2.1.3). Catalysed by aconitate hydratase: citB.
3. Isocitrate => 2-Oxoglutarate. Isocitrate + NADP+ <=> Oxalosuccinate + NADPH + H+ (R01899, EC 1.1.1.42). Catalysed by isocitrate dehydrogenase: idh (GAU_2329). Then: Oxalosuccinate <=> 2-Oxoglutarate + CO2 (R00268, EC 1.1.1.42). Catalysed by isocitrate dehydrogenase: idh. Alternatively: Isocitrate + NADP+ <=> 2-Oxoglutarate + CO2 + NADPH + H+ (R00267, EC 1.1.1.42). Catalysed by isocitrate dehydrogenase: idh. Alternatively: Isocitrate + NAD+ <=> 2-Oxoglutarate + CO2 + NADH + H+ (R00709, EC 1.1.1.41). Catalysed by isocitrate dehydrogenase (NAD+): icd (GAU_2477).
4. 2-Oxoglutarate + Enzyme N6-(lipoyl)lysine => [Dihydrolipoyllysine-residue succinyltransferase] S-succinyldihydrolipoyllysine. 2-Oxoglutarate + Thiamin diphosphate <=> 3-Carboxy-1-hydroxypropyl-ThPP + CO2 (R00621, EC 1.2.4.2). Catalysed by 2-oxoglutarate dehydrogenase E1 component: sucA (GAU_0390). Then: 3-Carboxy-1-hydroxypropyl-ThPP + Enzyme N6-(lipoyl)lysine <=> [Dihydrolipoyllysine-residue succinyltransferase] S-succinyldihydrolipoyllysine + Thiamin diphosphate (R03316, EC 1.2.4.2). Catalysed by 2-oxoglutarate dehydrogenase E1 component: sucA. Alternatively: 2-Oxoglutarate + Enzyme N6-(lipoyl)lysine <=> [Dihydrolipoyllysine-residue succinyltransferase] S-succinyldihydrolipoyllysine + CO2 (R01700, EC 1.2.4.2). Catalysed by 2-oxoglutarate dehydrogenase E1 component: sucA.
5. [Dihydrolipoyllysine-residue succinyltransferase] S-succinyldihydrolipoyllysine <=> Succinyl-CoA + Enzyme N6-(dihydrolipoyl)lysine. Succinyl-CoA + Enzyme N6-(dihydrolipoyl)lysine <=> CoA + [Dihydrolipoyllysine-residue succinyltransferase] S-succinyldihydrolipoyllysine (R02570, EC 2.3.1.61). Catalysed by 2-oxoglutarate dehydrogenase E2 component (dihydrolipoamide succinyltransferase): sucB (GAU_0480).
6. Enzyme N6-(dihydrolipoyl)lysine <=> Enzyme N6-(lipoyl)lysine. Enzyme N6-(dihydrolipoyl)lysine + NAD+ <=> Enzyme N6-(lipoyl)lysine + NADH + H+ (R07618, EC 1.8.1.4). Catalysed by dihydrolipoyl dehydrogenase: GAU_0745, lpd (GAU_0476).
  Alternative to steps 4-5: 2-Oxoglutarate <=> Succinyl-CoA. 2 Reduced ferredoxin + Succinyl-CoA + CO2 + 2 H+ <=> 2 Oxidized ferredoxin + 2-Oxoglutarate + CoA (R01197, EC 1.2.7.11, 1.2.7.3). Catalysed by 2-oxoglutarate/2-oxoacid ferredoxin oxidoreductase subunit alpha: GAU_2381; 2-oxoglutarate/2-oxoacid ferredoxin oxidoreductase subunit beta: GAU_2382.
7. Succinyl-CoA <=> Succinate. ATP + Succinate + CoA <=> ADP + Orthophosphate + Succinyl-CoA (R00405, EC 6.2.1.5). Catalysed by succinyl-CoA synthetase alpha subunit: sucD (GAU_1645); succinyl-CoA synthetase beta subunit: sucC (GAU_1646).
8. Succinate <=> Fumarate. Quinone + Succinate <=> Hydroquinone + Fumarate (R02164, EC 1.3.5.1). Catalysed by succinate dehydrogenase flavoprotein subunit: sdhA (GAU_1668); succinate dehydrogenase iron-sulfur subunit: sdhB (GAU_1667); succinate dehydrogenase cytochrome b subunit: sdhC (GAU_1669).
9. Fumarate <=> (S)-Malate. (S)-Malate <=> Fumarate + H2O (R01082, EC 4.2.1.2). Catalysed by fumarate hydratase, class I: fum (GAU_3281); fumarate hydratase, class II: aspA (GAU_1984).
10. (S)-Malate <=> Oxaloacetate. (S)-Malate + NAD+ <=> Oxaloacetate + NADH + H+ (R00342, EC 1.1.1.37). Catalysed by malate dehydrogenase: mdh (GAU_1670).

[Reaction sequence 2]
1. Pyruvate + Thiamin diphosphate => 2-(alpha-Hydroxyethyl)thiamine diphosphate. Pyruvate + Thiamin diphosphate <=> 2-(alpha-Hydroxyethyl)thiamine diphosphate + CO2 (R00014, EC 1.2.4.1). Catalysed by pyruvate dehydrogenase E1 component subunit alpha: pdhA (GAU_0750); pyruvate dehydrogenase E1 component subunit beta: pdhB (GAU_0749).
2. 2-(alpha-Hydroxyethyl)thiamine diphosphate + Enzyme N6-(lipoyl)lysine <=> [Dihydrolipoyllysine-residue acetyltransferase] S-acetyldihydrolipoyllysine + Thiamin diphosphate (R03270, EC 1.2.4.1). Catalysed by pyruvate dehydrogenase E1 component subunit alpha: pdhA; pyruvate dehydrogenase E1 component subunit beta: pdhB.
3. [Dihydrolipoyllysine-residue acetyltransferase] S-acetyldihydrolipoyllysine <=> Acetyl-CoA + Enzyme N6-(dihydrolipoyl)lysine. Acetyl-CoA + Enzyme N6-(dihydrolipoyl)lysine <=> CoA + [Dihydrolipoyllysine-residue acetyltransferase] S-acetyldihydrolipoyllysine (R02569, EC 2.3.1.12). Catalysed by pyruvate dehydrogenase E2 component (dihydrolipoyllysine-residue acetyltransferase): pdhC (GAU_0748), GAU_1993.
  Alternative to steps 1-3: Pyruvate => Acetyl-CoA. Pyruvate + CoA + NAD+ <=> Acetyl-CoA + CO2 + NADH + H+ (R00209, EC 1.2.1.104). Catalysed by pyruvate dehydrogenase E1 component subunit alpha: pdhA; pyruvate dehydrogenase E1 component subunit beta: pdhB; dihydrolipoyl dehydrogenase: GAU_0745, lpd; pyruvate dehydrogenase E2 component (dihydrolipoyllysine-residue acetyltransferase): pdhC, GAU_1993. Alternatively: 2 Reduced ferredoxin + Acetyl-CoA + CO2 + 2 H+ <=> 2 Oxidized ferredoxin + Pyruvate + CoA (R01196, EC 1.2.7.11). Catalysed by 2-oxoglutarate/2-oxoacid ferredoxin oxidoreductase subunit alpha: GAU_2381; 2-oxoglutarate/2-oxoacid ferredoxin oxidoreductase subunit beta: GAU_2382.
4. Enzyme N6-(dihydrolipoyl)lysine <=> Enzyme N6-(lipoyl)lysine. Reaction R07618 (GAU_0745, lpd), as in step 6 of reaction sequence 1.

[Further reactions]
  Oxaloacetate => Phosphoenolpyruvate. ATP + Oxaloacetate <=> ADP + Phosphoenolpyruvate + CO2 (R00341, EC 4.1.1.49). Catalysed by phosphoenolpyruvate carboxykinase (ATP): pckA (GAU_2166).

This pathway is Citrate cycle (TCA cycle) - Gemmatimonas aurantiaca.
KEGG pathway gau00020
Class: Metabolism > Carbohydrate metabolism

[Modules complete in this genome]
  Citrate cycle, first carbon oxidation, oxaloacetate => 2-oxoglutarate (M00010)
  Citrate cycle, second carbon oxidation, 2-oxoglutarate => oxaloacetate (M00011)
  Gluconeogenesis, oxaloacetate => fructose-6P (M00003)
  Citrate cycle (TCA cycle, Krebs cycle) (M00009)
  Pyruvate oxidation, pyruvate => acetyl-CoA (M00307)
